GMP biosynthesis in Parasutterella excrementihominis YIT 11859

Class: Purine metabolism. Proteins placed by automatic annotation (unreviewed entries).

Sub-pathway: GMP from XMP (L-Gln route)
Step 1 of 1: GMP synthase (glutamine-hydrolyzing) (EC 6.3.5.2). Genes: guaA (HMPREF9439_00049, F3QGL0)
  XMP + L-glutamine + ATP + H2O = GMP + L-glutamate + AMP + diphosphate + 2 H(+) [RHEA:11680]
